# Selenocompound metabolism - Candidatus Kaistella beijingensis
KEGG pathway kbe00450
Organism: Candidatus Kaistella beijingensis (Prokaryotes > Bacteria > Bacteroidota > Kaistella)
The steps and any description are KEGG's general ones. This genome's genes are matched to them by orthology.
Class: Metabolism > Metabolism of other amino acids

## Reactions
- L-Selenocysteine => L-Alanine + Hydrogen selenide. L-Selenocysteine + Reduced acceptor <=> Hydrogen selenide + L-Alanine + Acceptor (R03599, EC 4.4.1.16). Catalysed by cysteine desulfurase / selenocysteine lyase: J4771_09455.
- Se-Methyl-L-selenocysteine => Methaneselenol. Se-Methyl-L-selenocysteine + H2O <=> Pyruvate + Ammonia + Methaneselenol (R09366, EC 4.4.1.1). Catalysed by cystathionine gamma-lyase: J4771_12155.
- Selenohomocysteine => L-Selenomethionine. Selenohomocysteine + 5-Methyltetrahydropteroyltri-L-glutamate <=> L-Selenomethionine + Tetrahydropteroyltri-L-glutamate (R09365, EC 2.1.1.13). Catalysed by 5-methyltetrahydrofolate--homocysteine methyltransferase: metH (J4771_07605), J4771_07610.
- L-Selenomethionine => Methaneselenol. L-Selenomethionine + H2O <=> Methaneselenol + Ammonia + 2-Oxobutanoate (R04770, EC 4.4.1.1). Catalysed by cystathionine gamma-lyase: J4771_12155.
- L-Selenomethionine => Selenomethionyl-tRNA(Met). ATP + L-Selenomethionine + tRNA(Met) <=> AMP + Diphosphate + Selenomethionyl-tRNA(Met) (R04773, EC 6.1.1.10). Catalysed by methionyl-tRNA synthetase: metG (J4771_00075).
- Selenite => Hydrogen selenide. Hydrogen selenide + 3 NADP+ + 3 H2O <=> Selenite + 3 NADPH + 5 H+ (R03596, EC 1.8.1.9). Catalysed by thioredoxin reductase (NADPH): trxB (J4771_04105), J4771_12855.
- Methylselenic acid => Methaneselenol. 2 NADPH + 2 H+ + Methylselenic acid <=> 2 NADP+ + 2 H2O + Methaneselenol (R09372, EC 1.8.1.9). Catalysed by thioredoxin reductase (NADPH): trxB, J4771_12855.
